CTP biosynthesis via de novo pathway in Atopobium deltae

Class: Pyrimidine metabolism. Proteins placed by automatic annotation (unreviewed entries).

Sub-pathway: UDP from UMP (UMPK route)
Step 1 of 1: UMP kinase (EC 2.7.4.22). Genes: pyrH (HMPREF3192_00123, A0A133XX38)
  UMP + ATP = UDP + ADP [RHEA:24400]

Sub-pathway: CTP from UDP
Step 2 of 2: CTP synthase (glutamine hydrolyzing) (EC 6.3.4.2). Genes: pyrG (HMPREF3192_00766, A0A133XUR7)
  UTP + L-glutamine + ATP + H2O = CTP + L-glutamate + ADP + phosphate + 2 H(+) [RHEA:26426]
  L-glutamine + H2O = L-glutamate + NH4(+) [RHEA:15889]
  UTP + NH4(+) + ATP = CTP + ADP + phosphate + 2 H(+) [RHEA:16597]
